Bacterial chemotaxis - Chryseobacterium taklimakanense
KEGG pathway ctak02030
Organism: Chryseobacterium taklimakanense (Prokaryotes > Bacteria > Bacteroidota > Chryseobacterium)
Genes are placed on KEGG's reference pathway by orthology. The organism may not use every step.
Class: Cellular Processes > Cell motility

Chemotaxis is the process by which cells sense chemical gradients in their environment and then move towards more favorable conditions. In chemotaxis, events at the receptors control autophosphorylation of the CheA histidine kinase, and the phosphohistidine is the substrate for the response regulator CheY, which catalyzes the transfer of the phosphoryl group to a conserved aspartate. The resulting CheY-P can interact with the switch mechanism in the motor. This interaction causes a change in behavior, such as in direction or speed of rotation of flagella.

Genes
* cheB (4412677_00910): Chemotaxis response regulator protein-glutamate methylesterase [K03412; EC 3.1.1.61, 3.5.1.44]
* cheR (4412677_00909): Chemotaxis protein methyltransferase [K00575; EC 2.1.1.80]
